Organism: Zea mays B97
Source: MaizeGDB_E2P2_B97 E2P2 pathway table (computationally predicted pathway/genome database)

Reaction steps:
1. D-myo-inositol (1,3,4)-trisphosphate + ATP => H+ + D-myo-inositol (1,3,4,6)-tetrakisphosphate + ADP (EC 2.7.1.159)
   no enzyme is linked to this step in the database
2. D-myo-inositol (1,3,4,6)-tetrakisphosphate + ATP => H+ + 1D-myo-inositol (1,2,3,4,6)-pentakisphosphate + ADP (EC 2.7.1)
   no enzyme is linked to this step in the database
3. 1D-myo-inositol (1,2,3,4,6)-pentakisphosphate + ATP => H+ + phytate + ADP (EC 2.7.1.140)
   no enzyme is linked to this step in the database
4. D-myo-inositol (1,3,4)-trisphosphate + ATP => H+ + D-myo-inositol (1,3,4,5)-tetrakisphosphate + ADP (EC 2.7.1.159)
   enzyme: inositol-1,3,4-trisphosphate 5/6-kinase, encoded by Zm00018ab025870, Zm00018ab026790, Zm00018ab058060, Zm00018ab224170, Zm00018ab243570, Zm00018ab250840, Zm00018ab334140, Zm00018ab418060
5. D-myo-inositol (1,3,4,5)-tetrakisphosphate + ATP => H+ + D-myo-inositol 1,3,4,5,6-pentakisphosphate + ADP (EC 2.7.1.151)
   enzyme: inositol-polyphosphate multikinase, encoded by Zm00018ab078330, Zm00018ab220260, Zm00018ab230620, Zm00018ab252260, Zm00018ab382700, Zm00018ab403350
6. D-myo-inositol (1,3,4,6)-tetrakisphosphate + ATP => H+ + D-myo-inositol 1,3,4,5,6-pentakisphosphate + ADP (EC 2.7.1.140)
   enzyme: inositol-tetrakisphosphate 5-kinase, encoded by Zm00018ab078330, Zm00018ab220260, Zm00018ab230620, Zm00018ab252260, Zm00018ab382700, Zm00018ab403350
   follows step 1
7. ATP + D-myo-inositol 1,3,4,5,6-pentakisphosphate => ADP + phytate + H+ (EC 2.7.1.158)
   enzyme: inositol-pentakisphosphate 2-kinase, encoded by Zm00018ab069570, Zm00018ab454200
   follows step 5

Genes (16): Zm00018ab025870, Zm00018ab026790, Zm00018ab058060, Zm00018ab224170, Zm00018ab243570, Zm00018ab250840, Zm00018ab334140, Zm00018ab418060, Zm00018ab078330, Zm00018ab220260, Zm00018ab230620, Zm00018ab252260, Zm00018ab382700, Zm00018ab403350, Zm00018ab069570, Zm00018ab454200

This is the pathway lipid-dependent phytate biosynthesis II (via Ins(1,3,4)P3)

Identifier: PWY-4562
Synonyms: lipid-dependent phytic acid biosynthesis II (via Ins(1,3,4)P3); lipid-dependent InsP6 biosynthesis II (via Ins(1,3,4)P3)
Pathway class: Cyclitol Degradation; Cyclitols Biosynthesis
Linked pathways: D-myo-inositol 1,3,4,5,6-pentakisphosphate -> lipid-dependent phytate biosynthesis I (via Ins(1,4,5)P3)

Summary (from the reference record of this pathway):
General Information: Phytate (phytic acid) is the most abundant myo-inositol phosphate (hexakisphosphate) in plant cells. Phytate serves as a storage form of myo-inositol, phosphate and mineral nutrients for utilization during seed germination and seedling growth. It is deposited within single-membrane storage organelles referred to as protein bodies and is usually present as mixed complexes with minerals (K+, Mg2+, Ca2+, Fe2+, Zn2+) known as phytin [PMID 11590064, 8744268]. Up to 80% of the total seed phosphorus is stored in phytin [PMID 15700415]. Although phytate is found in large quantities in seeds, it is also present in other plant tissues and organs such as pollen, roots, tuber and turions (for review see [PMID 14568069]). The potential of phytate to form very stable complexes with mineral and proteins confers upon this molecule its notorious antinutritional properties. Humans and monogastric animals lack the hydrolytic phytases in their digestive tract. Therefore, the high concentrations of phytate in food grains and its ability to chelate mineral cations compromise mineral absorption. Undigested phytate in animal waste also contributes to eutrophication and environmental phosphorus pollution [PMID 11590064, 11906835]. Currently, little is known of the biosynthesis of phytate. There appears to be several routes of synthesis: a lipid-dependent route which uses Ins(1,4,5)P3 produced from phosphatidylinositol 4,5-biphosphate hydrolysis by phospholipase C (see phospholipases), and a lipid-independent route relying on the phosphorylation of myo-inositol or Ins(3)P. This Pathway in Plants: In this pathway, phytate is also obtained from the successive phosphorylation of Ins(1,4,5)P3 released from PtdIns(4,5)P2 (phosphatidylinositol 4,5-biphosphate) by the action of a specific phospholipase C, as is the case in lipid-dependent phytate biosynthesis I (via Ins(1,4,5)P3). The utilization of lipid-derived Ins(1,4,5)P3, however, is indirect in that it first requires the conversion of Ins(1,4,5)P3 to Ins(1,3,4)P3. This presumably occurs through the action of a 3-kinase which produces Ins(1,3,4,5)P4, which is then hydrolyzed by a 5-phosphatase to produce Ins(1,3,4)P3 [PMID 14568069]. Ins(1,3,4)P3 is then converted by a type of Ins trisphosphate kinases which do not recognize Ins(1,4,5)P3 as substrate: an Ins(1,3,4)P3 5-/6-kinase. The following phosphorylation steps are catalyzed by the same enzymes used in lipid-dependent phytate biosynthesis I (via Ins(1,4,5)P3): an Ins(1,4,5)P3 3-/5-/6-kinase, which in Arabidopsis thaliana is encoded by two genes, AtIPK2α andAtIPK2β; and an inositol polyphosphate 2-kinase, encoded by the Arabidopsis AtIPK1 gene. All of these proteins can catalyze the conversion of several inositol phosphates.
